Chlorella Ohadii GEM (fayazsoleymani/c_ohadii_GEM): Reactions with no subsystem (part 4 of 4)
Organism: Chlorella ohadii
745 reactions and 654 genes.

- Guanine37-in-tRNAPhe + S-adenosyl-L-methionine -> S-adenosyl-L-homocysteine + tRNAPhe-Containing-N1-Methylguanine-37 + H+ in the cytoplasm. tRNAPhe (guanine37-N1)-methyltransferase;tRNA (guanine37-N1)-methyltransferase (EC 2.1.1.228), encoded by KAI7840974.1.
- Donor-H2 + 2 S-adenosyl-L-methionine + Sulfurated-Sulfur-Acceptors + 6-Dimethylallyladenosine37-tRNAs -> S-adenosyl-L-homocysteine + Acceptor + 2-methylsulfanyl-N6-dimethylallyladenosine37 in tRNA + Unsulfurated-Sulfur-Acceptors + 2 H+ + 5'-deoxyadenosine + L-methionine in the cytoplasm. isopentenyl-adenosine tRNA methylthiolase (EC 2.8.4.3), encoded by KAI7842407.1 or KAI7843546.1 or KAI7843826.1.
- Acceptor + all-trans-zeta-carotene -> Donor-H2 + all-trans neurosporene in the cytoplasm. all-trans-zeta-carotene desaturase, encoded by KAI7846472.1.
- Donor-H2 + hydroxylamine + H+ -> ammonium + Acceptor + H2O in the cytoplasm. hydroxylamine reductase (EC 1.7.99.1), encoded by KAI7835279.1 or KAI7838688.1 or KAI7844494.1 or KAI7844495.1.
- Acceptor + betalamate + 2-descarboxy-cyclo-dopa + H+ -> 2-descarboxy-betanidin + Donor-H2 + H2O in the cytoplasm. R08834, no gene assigned.
- Carboxyadenylated-URM1 + Donor-H2 + MOCS3-S-sulfanylcysteine -> AMP + Acceptor + MOCS3-L-cysteine + Thiocarboxylated-URM1 + H+ in the cytoplasm. URM1 sulfurtransferase, encoded by KAI7842611.1.
- Protein-N-omega-methyl-arginine + S-adenosyl-L-methionine -> S-adenosyl-L-homocysteine + Protein-N-Nprime-omega-dimethyl-arginine + H+ in the cytoplasm. [protein]-omega-NG-methyl-arginine N'-methyltransferase, encoded by KAI7844993.1.
- S-adenosyl-L-methionine + tRNA-Adenine-58 -> S-adenosyl-L-homocysteine + tRNA-Containing-N1-MethylAdenine-58 + H+ in the cytoplasm. tRNA (adenine58-N1)-methyltransferase (EC 2.1.1.220), encoded by KAI7845297.1.
- 2-3-CARBOXY-3-AMINOPROPYL-L-HISTIDINE + 4 S-adenosyl-L-methionine -> 4 S-adenosyl-L-homocysteine + Diphthine-methyl-ester-EF2 + 3 H+ in the cytoplasm. diphthine synthase (EC 2.1.1.314), encoded by KAI7835729.1.
- Protein-L-Arginines + 2 S-adenosyl-L-methionine -> 2 S-adenosyl-L-homocysteine + Protein-N-Nprime-omega-dimethyl-arginine + 2 H+ in the cytoplasm. type II protein arginine methyltransferase (EC 2.1.1.320), encoded by KAI7835961.1.
- Protein-L-Arginines + 2 S-adenosyl-L-methionine -> 2 S-adenosyl-L-homocysteine + Protein-N-omega-dimethyl-arginine + 2 H+ in the cytoplasm. type I protein arginine methyltransferase (EC 2.1.1.319), encoded by KAI7837271.1 or KAI7840346.1 or KAI7843757.1.
- tricetin + 2 S-adenosyl-L-methionine -> 2 S-adenosyl-L-homocysteine + tricin + 2 H+ in the cytoplasm. tricin synthase (EC 2.1.1.175), encoded by KAI7843197.1.
- carnosine + S-adenosyl-L-methionine -> S-adenosyl-L-homocysteine + anserine + H+ in the cytoplasm. S-Adenosyl-L-methionine:carnosine N-methyltransferase (EC 2.1.1.22), encoded by KAI7842414.1.
- S-adenosyl-L-methionine + N-acetyl-serotonin -> S-adenosyl-L-homocysteine + melatonin + H+ in the cytoplasm. hydroxyindole O-methyltransferase;acetylserotonin O-methyltransferase (EC 2.1.1.4), encoded by KAI7839004.1 or KAI7845081.1.
- S-adenosyl-L-methionine + (S)-stylopine -> S-adenosyl-L-homocysteine + (S)-cis-N-methylstylopine in the cytoplasm. S-stylopine N-methyltransferase;tetrahydroprotoberberine-cis-N-methyltransferase (EC 2.1.1.122), encoded by KAI7836602.1.
- gamma-tocotrienol + S-adenosyl-L-methionine -> S-adenosyl-L-homocysteine + alpha-tocotrienol + H+ in the cytoplasm. gamma-tocotrienol methyltransferase (EC 2.1.1.95), encoded by KAI7842419.1.
- delta-tocotrienol + S-adenosyl-L-methionine -> S-adenosyl-L-homocysteine + beta-tocotrienol + H+ in the cytoplasm. delta-tocotrienol methyltransferase (EC 2.1.1.95), encoded by KAI7842419.1.
- NADH [endoplasmicReticulum] -> NADH [chloroplast]. tRXN_NADH_en_ch, no gene assigned.
- diphosphate [endoplasmicReticulum] -> diphosphate [cytoplasm]. tRXN_PPI_en_cy, no gene assigned.
- L-homoserine [mitochondrion] -> L-homoserine [chloroplast]. tRXN_HOMO-SER_mi_ch, no gene assigned.
- CO2 [thylakoidPlastid] -> CO2 [endoplasmicReticulum]. tRXN_CARBON-DIOXIDE_th_en, no gene assigned.
- diphosphate [chloroplast] -> diphosphate [cytoplasm]. tRXN_PPI_ch_cy, no gene assigned.
- ammonium [chloroplast] -> ammonium [extracellular]. tRXN_AMMONIUM_ch_ex, no gene assigned.
- L-alanine [mitochondrion] -> L-alanine [cytoplasm]. tRXN_L-ALPHA-ALANINE_mi_cy, no gene assigned.
- protoporphyrinogen IX [thylakoidPlastid] -> protoporphyrinogen IX [chloroplast]. tRXN_PROTOPORPHYRINOGEN_th_ch, no gene assigned.
- 5-amino-1-(5-phospho-D-ribosyl)imidazole-4-carboxamide [chloroplast] -> 5-amino-1-(5-phospho-D-ribosyl)imidazole-4-carboxamide [mitochondrion]. tRXN_AICAR_ch_mi, no gene assigned.
- sn-glycerol 3-phosphate [mitochondrion] -> sn-glycerol 3-phosphate [endoplasmicReticulum]. tRXN_GLYCEROL-3P_mi_en, no gene assigned.
- NADP+ [thylakoidPlastid] -> NADP+ [endoplasmicReticulum]. tRXN_NADP_th_en, no gene assigned.
- 3-phospho-D-glyceroyl phosphate [chloroplast] -> 3-phospho-D-glyceroyl phosphate [cytoplasm]. tRXN_DPG_ch_cy, no gene assigned.
- 3-phospho-D-glyceroyl phosphate + NADPH + H+ -> phosphoric acid + NADP+ + D-glyceraldehyde 3-phosphate in the cytoplasm. D-glyceraldehyde-3-phosphate:NADP+ oxidoreductase (phosphorylating), encoded by KAI7837751.1 or KAI7839438.1.
- glycerone phosphate + D-glyceraldehyde 3-phosphate -> beta-D-Fructose 1,6-bisphosphate in the cytoplasm. beta-D-fructose-1,6-bisphosphate D-glyceraldehyde-3-phosphate-lyase (glycerone-phosphate-forming), encoded by KAI7838012.1 or KAI7840764.1 or KAI7844816.1 or KAI7840511.1 or KAI7838013.1.
- CMP [endoplasmicReticulum] -> CMP [cytoplasm]. tRXN_CMP_en_cy, no gene assigned.
- oxygen [extracellular] -> oxygen [chloroplast]. tRXN_OXYGEN-MOLECULE_ex_ch, no gene assigned.
- oxygen [extracellular] -> oxygen [endoplasmicReticulum]. tRXN_OXYGEN-MOLECULE_ex_en, no gene assigned.
- Reduced-ferredoxins [cytoplasm] -> Reduced-ferredoxins [thylakoidPlastid]. tRXN_Reduced-ferredoxins_cy_th, no gene assigned.
- AMP [endoplasmicReticulum] -> AMP [cytoplasm]. tRXN_AMP_en_cy, no gene assigned.
- sulfite [mitochondrion] -> sulfite [chloroplast]. tRXN_SO3_mi_ch, no gene assigned.
- IMP [mitochondrion] -> IMP [cytoplasm]. tRXN_IMP_mi_cy, no gene assigned.
- protoporphyrin IX [chloroplast] -> protoporphyrin IX [cytoplasm]. tRXN_PROTOPORPHYRIN_IX_ch_cy, no gene assigned.
- O-phospho-L-homoserine [chloroplast] -> O-phospho-L-homoserine [cytoplasm]. tRXN_O-PHOSPHO-L-HOMOSERINE_ch_cy, no gene assigned.
- L-selenocysteine + O-phospho-L-homoserine -> L-selenocystathionine + phosphate in the cytoplasm. selenocystathione synthase, encoded by KAI7839042.1 or KAI7840160.1 or KAI7841107.1.
- (S)-1-pyrroline-5-carboxylate [mitochondrion] -> (S)-1-pyrroline-5-carboxylate [cytoplasm]. tRXN_L-DELTA1-PYRROLINE_5-CARBOXYLATE_mi_cy, no gene assigned.
- (S)-1-pyrroline-5-carboxylate + NADH-P-OR-NOP + 2 H+ -> NAD-P-OR-NOP + L-proline in the cytoplasm. pyrroline-5-carboxylate reductase;PCA reductase (EC 1.5.1.2), encoded by KAI7838954.1 and KAI7843958.1. Closed in the default model.
- (2R)-2,3-dihydroxy-3-methylbutanoate + NAD-P-OR-NOP -> (S)-2-acetolactate + NADH-P-OR-NOP + H+ in the cytoplasm. 2,3-dihydroxy-isovalerate:NADP+ oxidoreductase (isomerizing);2,3-dihydroxy-isovalerate isomeroreductase (EC 1.1.1.383), encoded by KAI7837625.1 or KAI7837624.1 or KAI7837626.1.
- S0 + NADH-P-OR-NOP + H+ -> hydrogen sulfide + NAD-P-OR-NOP in the cytoplasm. NAD(P)H sulfur oxidoreductase (EC 1.8.1.18), encoded by KAI7840885.1.
- ETR-Quinones + NADH-P-OR-NOP + H+ -> ETR-Quinols + NAD-P-OR-NOP in the cytoplasm. quinone reductase;quinone oxidoreductase;NAD(P)H dehydrogenase (quinone);NAD(P)H:quinone oxidoreductase (EC 1.6.5.2), encoded by KAI7836442.1.
- nitroglycerin + NADH-P-OR-NOP -> 1,2-dinitroglycerol + NAD-P-OR-NOP + nitrite in the cytoplasm. nitroglycerin reductase (1,2-dinitroglycerol forming);nitroglycerin reductase (1,2-dinitroglycerol-forming), encoded by KAI7840908.1.
- hydrogen peroxide [chloroplast] -> hydrogen peroxide [cytoplasm]. tRXN_HYDROGEN-PEROXIDE_ch_cy, no gene assigned.
- fumarate [chloroplast] -> fumarate [mitochondrion]. tRXN_FUM_ch_mi, no gene assigned.
- lutein [chloroplast] -> lutein [endoplasmicReticulum]. tRXN_CPD1F-119_ch_en, no gene assigned.
- lutein [chloroplast] -> lutein [cytoplasm]. tRXN_CPD1F-119_ch_cy, no gene assigned.
- 5'-phosphoribosyl-4-(N-succinocarboxamide)-5-aminoimidazole [cytoplasm] -> 5'-phosphoribosyl-4-(N-succinocarboxamide)-5-aminoimidazole [chloroplast]. tRXN_P-RIBOSYL-4-SUCCCARB-AMINOIMIDAZOLE_cy_ch, no gene assigned.
- (S)-3-methyl-2-oxopentanoate [chloroplast] -> (S)-3-methyl-2-oxopentanoate [cytoplasm]. tRXN_2-KETO-3-METHYL-VALERATE_ch_cy, no gene assigned.
- uroporphyrinogen-III [chloroplast] -> uroporphyrinogen-III [thylakoidPlastid]. tRXN_UROPORPHYRINOGEN-III_ch_th, no gene assigned.
- 4 H+ + uroporphyrinogen-III -> 4 CO2 + coproporphyrinogen III in the thylakoidPlastid. uroporphyrinogen decarboxylase;uroporphyrinogen-III decarboxylase;uroporphyrinogen III decarboxylase (EC 4.1.1.37), encoded by KAI7842067.1 or KAI7842066.1 or KAI7840333.1.
- L-phenylalanine [cytoplasm] -> L-phenylalanine [mitochondrion]. tRXN_PHE_cy_mi, no gene assigned.
- 3,8-divinyl protochlorophyllide a [thylakoidPlastid] -> 3,8-divinyl protochlorophyllide a [mitochondrion]. tRXN_DIVINYL-PROTOCHLOROPHYLLIDE-A_th_mi, no gene assigned.
- 3,8-divinyl protochlorophyllide a [thylakoidPlastid] -> 3,8-divinyl protochlorophyllide a [endoplasmicReticulum]. tRXN_DIVINYL-PROTOCHLOROPHYLLIDE-A_th_en, no gene assigned.
- UMP [thylakoidPlastid] -> UMP [cytoplasm]. tRXN_UMP_th_cy, no gene assigned.
- beta-carotene [cytoplasm] -> beta-carotene [chloroplast]. tRXN_CPD1F-129_cy_ch, no gene assigned.
- 1-deoxy-D-xylulose 5-phosphate [cytoplasm] -> 1-deoxy-D-xylulose 5-phosphate [mitochondrion]. tRXN_DEOXYXYLULOSE-5P_cy_mi, no gene assigned.
- meso-diaminopimelate [chloroplast] -> meso-diaminopimelate [cytoplasm]. tRXN_MESO-DIAMINOPIMELATE_ch_cy, no gene assigned.
- geranyl diphosphate [cytoplasm] -> geranyl diphosphate [thylakoidPlastid]. tRXN_GERANYL-PP_cy_th, no gene assigned.
- dCTP [cytoplasm] -> dCTP [mitochondrion]. tRXN_DCTP_cy_mi, no gene assigned.
- GLT-tRNAs [chloroplast] -> GLT-tRNAs [mitochondrion]. tRXN_GLT-tRNAs_ch_mi, no gene assigned.
- 5-amino-1-(5-phospho-D-ribosyl)imidazole-4-carboxylate [extracellular] -> 5-amino-1-(5-phospho-D-ribosyl)imidazole-4-carboxylate [cytoplasm]. tRXN_PHOSPHORIBOSYL-CARBOXY-AMINOIMIDAZOLE_ex_cy, no gene assigned.
- Oleoyl-ACPs [thylakoidPlastid] -> Oleoyl-ACPs [chloroplast]. tRXN_Oleoyl-ACPs_th_ch, no gene assigned.
- shikimate [cytoplasm] -> shikimate [mitochondrion]. tRXN_SHIKIMATE_cy_mi, no gene assigned.
- Palmitoyl-ACPs [chloroplast] -> Palmitoyl-ACPs [cytoplasm]. tRXN_Palmitoyl-ACPs_ch_cy, no gene assigned.
- Palmitoyl-ACPs [chloroplast] -> Palmitoyl-ACPs [endoplasmicReticulum]. tRXN_Palmitoyl-ACPs_ch_en, no gene assigned.
- Palmitoyl-ACPs [chloroplast] -> Palmitoyl-ACPs [mitochondrion]. tRXN_Palmitoyl-ACPs_ch_mi, no gene assigned.
- phosphoribulosylformimino-AICAR-phosphate [cytoplasm] -> phosphoribulosylformimino-AICAR-phosphate [chloroplast]. tRXN_PHOSPHORIBULOSYL-FORMIMINO-AICAR-P_cy_ch, no gene assigned.
- PLASTOQUINONE [chloroplast] -> PLASTOQUINONE [thylakoidPlastid]. tRXN_PLASTOQUINONE_ch_th, no gene assigned.
- malonyl-CoA [endoplasmicReticulum] -> malonyl-CoA [cytoplasm]. tRXN_MALONYL-COA_en_cy, no gene assigned.
- malonyl-CoA [endoplasmicReticulum] -> malonyl-CoA [mitochondrion]. tRXN_MALONYL-COA_en_mi, no gene assigned.
- N2-formyl-N1-(5-phospho-beta-D-ribosyl)glycinamide [mitochondrion] -> N2-formyl-N1-(5-phospho-beta-D-ribosyl)glycinamide [chloroplast]. tRXN_5-P-RIBOSYL-N-FORMYLGLYCINEAMIDE_mi_ch, no gene assigned.
- chlorophyllide a [mitochondrion] -> chlorophyllide a [thylakoidPlastid]. tRXN_CHLOROPHYLLIDE-A_mi_th, no gene assigned.
- palmitate [mitochondrion] -> palmitate [cytoplasm]. tRXN_PALMITATE_mi_cy, no gene assigned.
- Beta-3-hydroxybutyryl-ACPs [mitochondrion] -> Beta-3-hydroxybutyryl-ACPs [chloroplast]. tRXN_Beta-3-hydroxybutyryl-ACPs_mi_ch, no gene assigned.
- L-citrulline [mitochondrion] -> L-citrulline [cytoplasm]. tRXN_L-CITRULLINE_mi_cy, no gene assigned.
- (R)-2,3-dihydroxy-3-methylpentanoate [cytoplasm] -> (R)-2,3-dihydroxy-3-methylpentanoate [chloroplast]. tRXN_1-KETO-2-METHYLVALERATE_cy_ch, no gene assigned.
- [GL0501] DGDG(18:3(9Z,12Z,15Z)/16:4(4Z,7Z,10Z,13Z)), prokaryotic [thylakoidPlastid] -> [GL0501] DGDG(18:3(9Z,12Z,15Z)/16:4(4Z,7Z,10Z,13Z)), prokaryotic [cytoplasm]. tRXN_DGDGp-34_7_th_cy, no gene assigned.
- [GL0501] SQDG(18:3(9Z,12Z,15Z)/16:0), prokaryotic [thylakoidPlastid] -> [GL0501] SQDG(18:3(9Z,12Z,15Z)/16:0), prokaryotic [cytoplasm]. tRXN_SQDGp-34_3_th_cy, no gene assigned.
- [GP0201] PE(18:0/18:4(5Z,9Z,12Z,15Z)) [thylakoidPlastid] -> [GP0201] PE(18:0/18:4(5Z,9Z,12Z,15Z)) [cytoplasm]. tRXN_PE-36_4_th_cy, no gene assigned.
- Amylose, X+2 glucose units [cytoplasm] -> Amylose, X+2 glucose units [chloroplast]. tRXN_C00718_2_cy_ch, no gene assigned.
- H+ + FORMYL-THF-GLU-N -> 5-10-METHENYL-THF-GLU-N + H2O in the cytoplasm. methenyltetrahydrofolate cyclohydrolase;methenyl tetrahydrofolate cyclohydrolase;5,10-methenyl-tetrahydropteroyl-[gamma-Glu] 5-hydrolase (decyclizing);5,10-methenyltetrahydrofolate 5-hydrolase (decyclizing), encoded by KAI7838192.1 and KAI7845704.1.
- 5-10-METHENYL-THF-GLU-N + NADPH -> METHYLENE-THF-GLU-N + NADP+ in the cytoplasm. NADP-dependent methylenetetrahydrofolate dehydrogenase;NADP+-dependent methylenetetrahydrofolate dehydrogenase;NADP-dependent methylene tetrahydrofolate dehydrogenase;5,10-methylenetetrahydrofolate:NADP+ oxidoreductase, encoded by KAI7838192.1 and KAI7845704.1.
- dUMP + METHYLENE-THF-GLU-N -> DIHYDROFOLATE-GLU-N + dTMP in the cytoplasm. thymidylate synthase;5,10-methylenetetrahydrofolate:dUMP C-methyltransferase;dTMP synthase (EC 2.1.1.45), encoded by KAI7835631.1 or KAI7835628.1.
- H2O + dTMP -> phosphate + thymidine in the cytoplasm. Thymidylate 5'-phosphohydrolase (EC 3.1.3.35, 3.1.3.89), encoded by KAI7840876.1 or KAI7841551.1 or KAI7843779.1 or KAI7843965.1 or KAI7841826.1.
- Propionyladenylate + diphosphate -> propanoate + ATP in the cytoplasm. ATP:propanoate adenylyltransferase, encoded by KAI7836632.1 or KAI7846128.1 or KAI7841806.1 or KAI7837757.1 or KAI7841884.1.
- estrone + H+ + NADPH -> 17beta-estradiol + NADP+ in the endoplasmicReticulum. Estradiol-17beta:NADP+ 17-oxidoreductase, encoded by KAI7845568.1 or KAI7841591.1 or KAI7839353.1 or KAI7844061.1 or KAI7845572.1 or KAI7845748.1 or KAI7845749.1.
- Dodecanoyl-[acyl-carrier protein] -> acetyl-CoA + malonyl-CoA in the cytoplasm. R11671_cytoplasm, encoded by KAI7846366.1 or KAI7837636.1 or KAI7843551.1.
- H2O + ATP -> phosphate + H+ + ADP in the cytoplasm. Non-growth associated ATP maintenance, no gene assigned.
- 6-O-phosphonato-alpha-D-glucopyranose -> beta-D-glucose 6-phosphate in the cytoplasm. D-glucose 6-phosphate 1-epimerase (EC 5.1.3.15), encoded by KAI7838814.1 or KAI7846343.1. Closed in the default model.
- H2O + S-Formylglutathione -> formate + glutathione + H+ in the cytoplasm. S-formylglutathione hydrolase (EC 3.1.2.12), encoded by KAI7842211.1. Closed in the default model.
- glutathione [cytoplasm] -> glutathione [mitochondrion]. tRXN_GLUTATHIONE_cy_mi, no gene assigned.
- glutathione + RX -> S-Substituted-Glutathione + HX in the mitochondrion. glutathione S-transferase;glutathione transferase_mitochondrion (EC 2.5.1.18), encoded by KAI7842176.1 or KAI7842899.1 or KAI7846419.1.
- O-succinyl-L-homoserine + H2O -> 2-oxobutanoate + ammonium + succinate + H+ in the cytoplasm. O-succinylhomoserine lyase, encoded by KAI7839042.1 or KAI7840160.1 or KAI7841107.1. Closed in the default model.
- CO2 + ALCTT -> 2 pyruvate in the chloroplast. pyruvate:pyruvate acetaldehydetransferase (decarboxylating);, encoded by KAI7837666.1 and KAI7837667.1 and KAI7844557.1. Closed in the default model.
- chorismate + NH3 -> H2O + pyruvate + Anthranilate in the chloroplast. chorismate pyruvate-lyase (amino-accepting; anthranilate-forming), encoded by KAI7840842.1 and KAI7843038.1. Closed in the default model.
- NADP+ + L-Rhamnose -> H+ + NADPH + L-Rhamno-1,4-lactone in the mitochondrion. L-rhamnose:NADP+ 1-oxidoreductase, encoded by KAI7835503.1. Closed in the default model.
- [GP1001] PA(16:0/16:0), prokaryotic + H2O -> [GL0201] DG(16:0/16:0), prokaryotic + phosphate in the chloroplast. phosphatic acid phosphatase, encoded by KAI7843901.1 or KAI7842352.1. Closed in the default model.
- [GL0201] DG(16:0/16:0), prokaryotic [chloroplast] -> [GL0201] DG(16:0/16:0), prokaryotic [cytoplasm]. tRXN_DGp-32_0_ch_cy, no gene assigned.
- [GP1001] PA(18:1(9Z)/16:0), prokaryotic + H2O -> [GL0201] DG(18:1(9Z)/16:0), prokaryotic + phosphate in the chloroplast. phosphatic acid phosphatase, encoded by KAI7843901.1 or KAI7842352.1. Closed in the default model.
- [GL0201] DG(18:1(9Z)/16:0), prokaryotic [chloroplast] -> [GL0201] DG(18:1(9Z)/16:0), prokaryotic [cytoplasm]. tRXN_DGp-34_1_ch_cy, no gene assigned.
- NAD+ + L-homoserine -> H+ + NADH + L-aspartate 4-semialdehyde in the mitochondrion. L-Homoserine:NAD+ oxidoreductase_mitochondrion, encoded by KAI7842465.1 or KAI7842466.1 or KAI7836463.1. Closed in the default model.
- L-aspartate 4-semialdehyde [mitochondrion] -> L-aspartate 4-semialdehyde [cytoplasm]. tRXN_L-ASPARTATE-SEMIALDEHYDE_mi_cy, no gene assigned.
- 3 H2O + 3 NADP+ + Selenide -> 5 H+ + 3 NADPH + Selenite in the mitochondrion. hydrogen selenide:NADP+ oxidoreductase_mitochondrion, encoded by (KAI7844094.1 and KAI7845690.1) or KAI7841322.1. Closed in the default model.
- 3-oxo-stearoyl-ACPs [cytoplasm] -> 3-Oxostearoyl-[acp] [chloroplast]. tRXN_3-oxo-stearoyl-ACPs_cy_ch, no gene assigned. Closed in the default model.
- ammonia [cytoplasm] -> NH3 [chloroplast]. tRXN_AMMONIA_cy_ch, no gene assigned. Closed in the default model.
- hexadecanoyl-acp [chloroplast] -> hexadecanoyl-acp [mitochondrion]. tRXN_C05764_ch_mi, no gene assigned. Closed in the default model.
- Malonyl-[acyl-carrier protein] + hexadecanoyl-acp -> CO2 + Acyl-carrier protein + 3-oxo-stearoyl-ACPs in the mitochondrion. R07762_mitochondrion, encoded by (KAI7839836.1 and KAI7841988.1) or KAI7838733.1 or KAI7836640.1 or KAI7844434.1. Closed in the default model.
- CO2 [cytoplasm] -> CO2 [endoplasmicReticulum]. tRXN_CARBON-DIOXIDE_cy_en, no gene assigned. Closed in the default model.
- [GL0501] DGDG(18:3(9Z,12Z,15Z)/16:1(7Z)), prokaryotic [chloroplast] -> [GL0501] DGDG(18:3(9Z,12Z,15Z)/16:1(7Z)), prokaryotic [cytoplasm]. tRXN_DGDGp-34_4_4_ch_cy, no gene assigned. Closed in the default model.
- [GL0501] MGDG(18:2(9Z,12Z)/16:3(4Z,7Z,10Z)), prokaryotic [chloroplast] -> [GL0501] MGDG(18:2(9Z,12Z)/16:3(4Z,7Z,10Z)), prokaryotic [cytoplasm]. tRXN_MGDGp-34_5_1_ch_cy, no gene assigned. Closed in the default model.
- [GL0501] MGDG(18:3(9Z,12Z,15Z)/16:4(4Z,7Z,10Z,13Z)), prokaryotic [chloroplast] -> [GL0501] MGDG(18:3(9Z,12Z,15Z)/16:4(4Z,7Z,10Z,13Z)), prokaryotic [cytoplasm]. tRXN_MGDGp-34_7_ch_cy, no gene assigned. Closed in the default model.
- [GP1001] PA(16:0/16:0), prokaryotic [chloroplast] -> PA-32_0 [mitochondrion]. tRXN_PA-32_0_ch_mi, no gene assigned. Closed in the default model.
- H2O + PA-32_0 -> phosphate + DGp-32_0 in the mitochondrion. phosphatic acid phosphatase_mitochondrion, encoded by KAI7843901.1. Closed in the default model.
- DGp-32_0 [mitochondrion] -> [GL0201] DG(16:0/16:0), prokaryotic [cytoplasm]. tRXN_DGp-32_0_mi_cy, no gene assigned. Closed in the default model.
- [GP1001] PA(18:1(9Z)/16:0), prokaryotic [chloroplast] -> PAp-34_1 [mitochondrion]. tRXN_PAp-34_1_ch_mi, no gene assigned. Closed in the default model.
- H2O + PAp-34_1 -> phosphate + DGp-34_1 in the mitochondrion. phosphatic acid phosphatase_mitochondrion, encoded by KAI7843901.1. Closed in the default model.
- DGp-34_1 [mitochondrion] -> [GL0201] DG(18:1(9Z)/16:0), prokaryotic [cytoplasm]. tRXN_DGp-34_1_mi_cy, no gene assigned. Closed in the default model.
- H2O [cytoplasm] -> H2O [thylakoidPlastid]. tRXN_WATER_cy_th, no gene assigned. Closed in the default model.
- H2O [mitochondrion] -> H2O [endoplasmicReticulum]. tRXN_WATER_mi_en, no gene assigned. Closed in the default model.
- H+ [thylakoidPlastid] -> H+ [chloroplast]. tRXN_PROTON_th_ch, no gene assigned. Closed in the default model.
- Pyruvate [thylakoidPlastid] -> pyruvate [chloroplast]. tRXN_PYRUVATE_th_ch, no gene assigned. Closed in the default model.
- sulfite [mitochondrion] -> sulfite [cytoplasm]. tRXN_SO3_mi_cy, no gene assigned. Closed in the default model.
- oxygen + sulfite + H2O -> hydrogen peroxide + sulfate in the cytoplasm. sulfite oxidase (EC 1.8.3.1), encoded by KAI7842056.1 or KAI7843653.1 or KAI7843652.1 or KAI7842057.1.
- ammonium [thylakoidPlastid] -> ammonium [extracellular]. tRXN_AMMONIUM_th_ex, no gene assigned. Closed in the default model.
- D-threo-Isocitric acid [cytoplasm] -> D-threo-isocitrate [mitochondrion]. tRXN_THREO-DS-ISO-CITRATE_cy_mi, no gene assigned. Closed in the default model.
- chlorophyllide a [endoplasmicReticulum] -> chlorophyllide a [thylakoidPlastid]. tRXN_CHLOROPHYLLIDE-A_en_th, no gene assigned. Closed in the default model.
- Betaine aldehyde [endoplasmicReticulum] -> Betaine aldehyde [cytoplasm]. tRXN_BETAINE_ALDEHYDE_en_cy, no gene assigned. Closed in the default model.
- NAD+ + H2O + Betaine aldehyde -> NADH + 2 H+ + BET in the cytoplasm. betaine aldehyde dehydrogenase (EC 1.2.1.8), encoded by KAI7837126.1. Closed in the default model.
- BET [cytoplasm] -> BET [endoplasmicReticulum]. tRXN_BETAINE_cy_en, no gene assigned. Closed in the default model.
- UDP [chloroplast] -> UDP [cytoplasm]. tRXN_UDP_ch_cy, no gene assigned. Closed in the default model.
- NADP+ + D-threo-Isocitric acid -> 2-oxoglutarate + CO2 + NADPH in the cytoplasm. NADP+-dependent isocitrate dehydrogenase;NADP-dependent isocitrate dehydrogenase (EC 1.1.1.42), encoded by KAI7835418.1. Closed in the default model.
- (2R,3S)-3-isopropylmalate -> (2S)-2-isopropylmalate in the cytoplasm. (2S)-2-isopropylmalate hydro-lyase (2-isopropylmaleate-forming);AT2G43090.1 (EC 4.2.1.33), encoded by KAI7836944.1 and KAI7845517.1. Closed in the default model.
- NADP+ + H2O + FORMYL-THF-GLU-N -> CO2 + NADPH + H+ + THF-GLU-N in the cytoplasm. 10-formyltetrahydrofolate dehydrogenase, encoded by KAI7838277.1. Closed in the default model.
- citrate -> D-threo-isocitrate in the mitochondrion. aconitase (EC 4.2.1.3), encoded by KAI7840319.1. Closed in the default model.
- 6-O-phosphonato-alpha-D-glucopyranose -> beta-D-Fructose 6-phosphate in the cytoplasm. alpha-D-Glucose 6-phosphate ketol-isomerase, encoded by KAI7835527.1 and KAI7837397.1. Closed in the default model.
- beta-D-Fructose 6-phosphate + ADP -> D-Fructose + ATP in the cytoplasm. ATP:D-fructose 6-phosphotransferase, encoded by KAI7840174.1 or KAI7846208.1.
- beta-D-Fructose 6-phosphate + diphosphate -> beta-D-Fructose 1,6-bisphosphate + phosphoric acid in the cytoplasm. diphosphate:beta-D-fructose-6-phosphate 1-phosphotransferase, encoded by KAI7839314.1 or KAI7839309.1. Closed in the default model.
- thiamine diphosphate + ALCTT -> pyruvate + 2-(alpha-Hydroxyethyl)thiamine diphosphate in the chloroplast. 2-Acetolactate pyruvate-lyase (carboxylating), encoded by KAI7837666.1 and KAI7837667.1 and KAI7844557.1. Closed in the default model.
- ATP + hydrogencarbonate -> ADP + C20969 in the cytoplasm. ATP:HCO3- phosphotransferase, encoded by KAI7835730.1 and KAI7841584.1. Closed in the default model.
- ammonia + C20969 -> carbamate + phosphoric acid in the cytoplasm. R10949, encoded by KAI7835730.1 and KAI7841584.1. Closed in the default model.
- NAD+ + L-Rhamnose -> H+ + NADH + L-Rhamno-1,4-lactone in the mitochondrion. L-rhamnose:NAD+ 1-oxidoreductase, encoded by KAI7835503.1. Closed in the default model.
- FORMYL-THF-GLU-N + H2O + NADP+ -> H+ + THF-GLU-N + NADPH + CO2 in the mitochondrion. 10-formyltetrahydrofolate dehydrogenase_mitochondrion, encoded by KAI7845087.1. Closed in the default model.
- H2O + NADP+ + Betaine aldehyde -> 2 H+ + NADPH + BET in the endoplasmicReticulum. p-Cumic alcohol:NADP+ oxidoreductase_endoplasmicReticulum, encoded by KAI7838277.1 or KAI7837126.1 or KAI7843680.1. Closed in the default model.
- Malonyl-[acyl-carrier protein] + hexadecanoyl-acp -> CO2 + Acyl-carrier protein + 3-Oxostearoyl-[acp] in the chloroplast. R07762_chloroplast, encoded by KAI7840743.1 or KAI7840744.1. Closed in the default model.
- NADPH + NAD+ -> NADP+ + NADH in the mitochondrion. pyridine nucleotide transhydrogenase;NAD(P) transhydrogenase (EC 1.6.1.1, 1.6.1.3), encoded by KAI7839466.1 or KAI7844259.1. Closed in the default model.
- ATP + N5-Formyl-THF-Glu-N -> ADP + phosphate + 5-10-METHENYL-THF-GLU-N in the mitochondrion. 5-formyltetrahydrofolate cycloligase;5-formyltetrahydrofolate cyclo-ligase;5,10-methenyltetrahydrofolate synthetase (EC 6.3.3.2), encoded by KAI7841249.1. Closed in the default model.
- NADP+ + sinapaldehyde + H2O -> NADPH + sinapate + 2 H+ in the cytoplasm. sinapaldehyde:NAD(P)+ oxidoreductase, encoded by KAI7838277.1 or KAI7843054.1 or KAI7845087.1. Closed in the default model.
- beta-D-fructofuranose + ATP -> beta-D-Fructose 6-phosphate + ADP in the cytoplasm. ATP:D-fructose 6-phosphotransferase, encoded by KAI7840174.1 or KAI7846208.1. Closed in the default model.
- NAD+ + 3-Hydroxy-OPC8-CoA -> NADH + H+ + 3-Oxo-OPC8-CoA in the cytoplasm. R07890, encoded by KAI7838795.1. Closed in the default model.
- 3-Hydroxy-OPC8-CoA -> H2O + trans-2-Enoyl-OPC8-CoA in the endoplasmicReticulum. R07889_endoplasmicReticulum, encoded by KAI7835999.1. Closed in the default model.
- L-homoserine [mitochondrion] -> L-Homoserine [cytoplasm]. tRXN_HOMO-SER_mi_cy, no gene assigned. Closed in the default model.
- 4-Aminobutanal [endoplasmicReticulum] -> 4-aminobutanal [cytoplasm]. tRXN_4-AMINO-BUTYRALDEHYDE_en_cy, no gene assigned. Closed in the default model.
- 4-aminobutanal + NAD+ + H2O -> 4-aminobutanoate + NADH + 2 H+ in the cytoplasm. 4-aminobutyraldehyde dehydrogenase;gamma-aminobutyraldehyde dehydrogenase;4-trimethylaminobutyraldehyde dehydrogenase (EC 1.2.1.19), encoded by KAI7837126.1. Closed in the default model.
- 2 H+ + oxygen + 2 Reduced-ferredoxins + 1-(9Z-octadecenoyl)-2-hexadecanoyl-3-O-beta-D-galactosyl-sn-glycerol -> 2 H2O + 2 Oxidized-ferredoxins + 1-(9Z,12Z-octadecadienoyl)-2-hexadecanoyl-3-O-beta-D-galactosyl-sn-glycerol in the endoplasmicReticulum. 1-18:1-2-16:0-monogalactosyldiacylglycerol desaturase_endoplasmicReticulum, encoded by KAI7840751.1. Closed in the default model.
- 2 H+ + oxygen + 2 Reduced-ferredoxins + 1-(9Z,12Z-octadecadienoyl)-2-hexadecanoyl-3-O-beta-D-galactosyl-sn-glycerol -> 2 H2O + 2 Oxidized-ferredoxins + 1-(9Z,12Z-octadecadienoyl)-2-(7Z-hexadecenoyl)-3-O-beta-D-galactosyl-sn-glycerol in the endoplasmicReticulum. 1-18:2-2-16:0-monogalactosyldiacylglycerol desaturase_endoplasmicReticulum, encoded by KAI7836294.1. Closed in the default model.
- Oxidized-ferredoxins [endoplasmicReticulum] -> Oxidized-ferredoxins [cytoplasm]. tRXN_Oxidized-ferredoxins_en_cy, no gene assigned. Closed in the default model.
- [GL0501] MGDG(18:1(9Z)/16:1(7Z)), prokaryotic [chloroplast] -> [GL0501] MGDG(18:1(9Z)/16:1(7Z)), prokaryotic [cytoplasm]. tRXN_CPD-2188_ch_cy, no gene assigned. Closed in the default model.
- [GL0201] DG(18:0/18:1(9Z)) [endoplasmicReticulum] -> [GL0201] DG(18:0/18:1(9Z)) [cytoplasm]. tRXN_DG-36_1_2_en_cy, no gene assigned. Closed in the default model.
- [GL0201] DG(18:0/16:0), prokaryotic [chloroplast] -> [GL0201] DG(18:0/16:0), prokaryotic [cytoplasm]. tRXN_DGp-34_0_ch_cy, no gene assigned. Closed in the default model.
- feruloyl-CoA [cytoplasm] -> Feruloyl-CoA [endoplasmicReticulum]. tRXN_FERULOYL-COA_cy_en, no gene assigned. Closed in the default model.
- L-aspartate [cytoplasm] -> L-aspartate [chloroplast]. tRXN_L-ASPARTATE_cy_ch, no gene assigned. Closed in the default model.
- L-citrulline + ATP + L-aspartate -> L-arginino-succinate + H+ + AMP + diphosphate in the chloroplast. arginosuccinate synthetase;argininosuccinate synthase (EC 6.3.4.5), encoded by KAI7836328.1 or KAI7836327.1.
- 4-Phospho-L-aspartate [cytoplasm] -> L-aspartyl-4-phosphate [mitochondrion]. tRXN_L-BETA-ASPARTYL-P_cy_mi, no gene assigned. Closed in the default model.
- [GP1005] LPA(18:0/0:0), prokaryotic [chloroplast] -> [GP1005] LPA(18:0/0:0), prokaryotic [cytoplasm]. tRXN_LPAp-C18_0_ch_cy, no gene assigned. Closed in the default model.
- Malonyl-[acyl-carrier protein] [cytoplasm] -> Malonyl-[acyl-carrier protein] [mitochondrion]. tRXN_MALONYL-ACP_cy_mi, no gene assigned. Closed in the default model.
- Oleoyl-ACPs [cytoplasm] -> Oleoyl-ACPs [chloroplast]. tRXN_Oleoyl-ACPs_cy_ch, no gene assigned. Closed in the default model.
- [GP1001] PA(18:0/18:1(9Z)) [endoplasmicReticulum] -> [GP1001] PA(18:0/18:1(9Z)) [cytoplasm]. tRXN_PA-36_1_en_cy, no gene assigned. Closed in the default model.
- [GP1001] PA(16:0/18:0), prokaryotic [chloroplast] -> [GP1001] PA(16:0/18:0), prokaryotic [cytoplasm]. tRXN_PAp-34_0_ch_cy, no gene assigned. Closed in the default model.
- [GP0201] PE(18:0/18:3(5Z,9Z,12Z)) [endoplasmicReticulum] -> [GP0201] PE(18:0/18:3(5Z,9Z,12Z)) [cytoplasm]. tRXN_PE-36_3_1_en_cy, no gene assigned. Closed in the default model.
- [GP0201] PE(18:0/18:4(5Z,9Z,12Z,15Z)) [endoplasmicReticulum] -> [GP0201] PE(18:0/18:4(5Z,9Z,12Z,15Z)) [cytoplasm]. tRXN_PE-36_4_en_cy, no gene assigned. Closed in the default model.
- [GL0501] SQDG(18:1(9Z)/16:0), prokaryotic [chloroplast] -> [GL0501] SQDG(18:1(9Z)/16:0), prokaryotic [cytoplasm]. tRXN_SQDGp-34_1_ch_cy, no gene assigned. Closed in the default model.
- H2O [chloroplast] -> H2O [endoplasmicReticulum]. tRXN_WATER_ch_en, no gene assigned. Closed in the default model.
- H2O [chloroplast] -> H2O [mitochondrion]. tRXN_WATER_ch_mi, no gene assigned. Closed in the default model.
- H+ [endoplasmicReticulum] -> H+ [thylakoidPlastid]. tRXN_PROTON_en_th, no gene assigned. Closed in the default model.
- H2O [thylakoidPlastid] -> H2O [mitochondrion]. tRXN_WATER_th_mi, no gene assigned. Closed in the default model.
- acetyl-CoA [mitochondrion] -> acetyl-CoA [chloroplast]. tRXN_ACETYL-COA_mi_ch, no gene assigned. Closed in the default model.
- carboxybiotin-L-lysine-in-BCCP-dimers + acetyl-CoA -> biotin-L-lysine-in-BCCP-dimers + malonyl-CoA in the chloroplast. acetyl-CoA carboxylase;biotin carboxylase;acetyl/propionyl-coa carboxylase alpha chain;acetyl-CoA carboxyltransferase;acetyl CoA carboxytransferase;acetyl-CoA carboxytransferase (EC 2.1.3.15), encoded by KAI7838526.1.
- NADPH [endoplasmicReticulum] -> NADPH [chloroplast]. tRXN_NADPH_en_ch, no gene assigned. Closed in the default model.
- NADP+ [chloroplast] -> NADP+ [endoplasmicReticulum]. tRXN_NADP_ch_en, no gene assigned. Closed in the default model.
- CO2 [thylakoidPlastid] -> CO2 [extracellular]. tRXN_CARBON-DIOXIDE_th_ex, no gene assigned. Closed in the default model.
- ammonium [chloroplast] -> ammonium [mitochondrion]. tRXN_AMMONIUM_ch_mi, no gene assigned. Closed in the default model.
- oxygen [extracellular] -> oxygen [cytoplasm]. tRXN_OXYGEN-MOLECULE_ex_cy, no gene assigned. Closed in the default model.
- oxygen [extracellular] -> oxygen [thylakoidPlastid]. tRXN_OXYGEN-MOLECULE_ex_th, no gene assigned. Closed in the default model.
- 1,6-di-O-phosphonato-beta-D-fructofuranose [cytoplasm] -> beta-D-fructose 1,6-bisphosphate [chloroplast]. tRXN_FRUCTOSE-16-DIPHOSPHATE_cy_ch, no gene assigned. Closed in the default model.
- beta-D-fructose 1,6-bisphosphate + H2O -> phosphate + beta-D-fructofuranose 6-phosphate in the chloroplast. fructose-1,6-bisphosphatase;fructose 1,6-bisphosphatase;fructose-1,6-biphosphate phosphatase (EC 3.1.3.11), encoded by (KAI7839213.1 and KAI7842573.1) or KAI7841302.1 or KAI7838948.1.
- 1-(9Z-octadecenoyl)-2-(7Z,10Z-hexadecadienoyl)-3-O-beta-D-galactosyl-sn-glycerol [endoplasmicReticulum] -> [GL0501] MGDG(18:1(9Z)/16:2(7Z,10Z)), prokaryotic [cytoplasm]. tRXN_CPD-8077_en_cy, no gene assigned. Closed in the default model.
- R-3-hydroxypalmitoyl-acyl-carrierprotein- -> H2O + (2E)-Hexadecenoyl-[acp] in the cytoplasm. (3R)-3-hydroxypalmitoyl-[acyl-carrier-protein] hydro-lyase, encoded by (KAI7835373.1 and KAI7839836.1 and KAI7841988.1) or KAI7835759.1 or KAI7844434.1. Closed in the default model.
- HMA -> H2O + (2E)-Tetradecenoyl-[acp] in the cytoplasm. (3R)-3-hydroxytetradecanoyl-[acyl-carrier-protein] hydro-lyase, encoded by (KAI7835373.1 and KAI7839836.1 and KAI7841988.1) or KAI7835759.1 or KAI7844434.1. Closed in the default model.
- NADP+ + Estriol -> H+ + NADPH + 16alpha-Hydroxyestrone in the endoplasmicReticulum. Estriol:NADP+ 17-oxidoreductase, encoded by KAI7845568.1 or KAI7841591.1 or KAI7839353.1 or KAI7844061.1 or KAI7845572.1 or KAI7845748.1 or KAI7845749.1. Closed in the default model.
- Malonyl-[acyl-carrier protein] + Dodecanoyl-[acyl-carrier protein] -> Acyl-carrier protein + CO2 + 3-oxotetradecanoyl-acp in the cytoplasm. dodecanoyl-[acyl-carrier-protein]:malonyl-[acyl-carrier-protein] C-acyltransferase (decarboxylating), encoded by KAI7840743.1 or (KAI7835373.1 and KAI7839836.1 and KAI7841988.1) or KAI7838733.1 or KAI7840744.1 or KAI7836640.1 or KAI7844434.1. Closed in the default model.
- NADP+ + Decanoyl-ACP -> NADPH + H+ + (2E)-Decenoyl-[acp] in the cytoplasm. decanoyl-[acp]:NADP+ trans-2-oxidoreductase, encoded by KAI7836141.1 or (KAI7835373.1 and KAI7839836.1 and KAI7841988.1) or KAI7843055.1 or KAI7844434.1 or KAI7836759.1 or KAI7836957.1 or KAI7843303.1. Closed in the default model.
- Malonyl-[acyl-carrier protein] + Decanoyl-ACP -> CO2 + Acyl-carrier protein + 3-oxododecanoyl-acp in the chloroplast. Decanoyl-[acyl-carrier protein]:malonyl-[acyl-carrier-protein] C-acyltransferase (decarboxylating)_chloroplast, encoded by KAI7840743.1 or KAI7840744.1. Closed in the default model.
- 2 stachyose -> raffinose + verbascose in the extracellular. verbascose synthase, encoded by KAI7846119.1.
- 2 verbascose -> stachyose + ajugose in the extracellular. ajugose synthase, encoded by KAI7846119.1.
- H2O + ITP -> IMP + diphosphate + H+ in the cytoplasm. inosine triphosphate pyrophosphatase (EC 3.6.1.66, 3.6.1.9), encoded by KAI7843406.1. Closed in the default model.
- ATP + IDP -> ADP + ITP in the cytoplasm. ATP:nucleoside-diphosphate phosphatransferase (EC 2.7.4.6), encoded by (KAI7844367.1 and KAI7845218.1) or KAI7840054.1. Closed in the default model.
- D-tagatofuranose 6-phosphate + ITP -> D-tagatofuranose 1,6-bisphosphate + IDP in the cytoplasm. ITP:D-tagatose 6-phosphate 1-phosphotransferase, encoded by KAI7838960.1 or KAI7843877.1 or KAI7842609.1 or KAI7844542.1. Closed in the default model.